Rhizobium sp. T1470

Carbohydrate-active enzymes of this genome, by CAZy family (locus or protein name [GenBank protein]).
Taxonomy ID: 555320
Lineage: cellular organisms; Bacteria; Pseudomonadati; Pseudomonadota; Alphaproteobacteria; Hyphomicrobiales; Rhizobiaceae; Rhizobium/Agrobacterium group; Rhizobium; unclassified Rhizobium
Glycoside Hydrolases (GH) in 66 proteins; GlycosylTransferases (GT) in 72 proteins; Polysaccharide Lyases (PL) in 4 proteins; Carbohydrate Esterases (CE) in 5 proteins; Carbohydrate-Binding Modules (CBM) in 7 proteins

GH1 (1): WGT02_19320 [WXL45644.1]
GH2 (4): WGT02_13275 [WXL44594.1]; WGT02_00185 [WXL45996.1]; WGT02_19710 [WXL45720.1]; WGT02_03980 [WXL46676.1]
GH3 (2): WGT02_27720 [WXL48443.1]; WGT02_10525 (NagZ) [WXL47819.1]
GH4 (2): WGT02_29015 [WXL48666.1]; WGT02_29040 [WXL48671.1]
GH8 (1): WGT02_17745 [WXL45366.1]
GH10 (1): WGT02_27135 [WXL48343.1]
GH13 (4): WGT02_38075 (TreS) [WXL50951.1]; WGT02_15920 [WXL45047.1]; WGT02_25105 (TreZ) [WXL49434.1]; WGT02_25110 (TreY) [WXL49435.1]
GH15 (1): WGT02_34760 [WXL50665.1]
GH16 (4): WGT02_17295 [WXL45288.1]; WGT02_27075 [WXL48333.1]; WGT02_32215 [WXL49635.1]; WGT02_25570 [WXL49514.1]
GH19 (3): WGT02_10420 [WXL47803.1]; WGT02_07185 [WXL47241.1]; WGT02_35510 (fragment) [WXL50795.1]
GH20 (2): WGT02_28970 [WXL48657.1]; WGT02_29725 [WXL48785.1]
GH23 (5): WGT02_14545 [WXL44808.1]; WGT02_13800 [WXL44683.1]; WGT02_08465 [WXL47914.1]; WGT02_14570 [WXL44813.1]; WGT02_07570 [WXL47306.1]
GH24 (1): WGT02_38545 [WXL50999.1]
GH25 (3): WGT02_05910 [WXL47888.1]; WGT02_14590 [WXL44816.1]; WGT02_02840 [WXL46470.1]
GH26 (1): WGT02_22790 [WXL49066.1]
GH28 (1): WGT02_24620 [WXL49350.1]
GH29 (1): WGT02_36830 [WXL50927.1]
GH32 (3): WGT02_29145 [WXL48687.1]; WGT02_19755 [WXL45728.1]; WGT02_35790 [WXL50829.1]
GH33 (1): WGT02_00070 [WXL45974.1]
GH38 (1): WGT02_29495 [WXL48748.1]
GH42 (1): WGT02_08065 [WXL47395.1]
GH43+CBM91 (1): WGT02_13255 [WXL44591.1]
GH51 (1): WGT02_29005 [WXL48664.1]
GH91 (1): WGT02_35795 [WXL50830.1]
GH102 (1): WGT02_01055 [WXL46157.1]
GH103 (4): WGT02_00890 [WXL46125.1]; WGT02_18845 [WXL45556.1]; WGT02_01710 [WXL46266.1]; WGT02_14595 [WXL44817.1]
GH108 (1): WGT02_10390 (fragment) [WXL47798.1]
GH144 (2): WGT02_16595 [WXL45165.1]; WGT02_00140 [WXL45987.1]
GH154 (1): WGT02_01980 [WXL46315.1]
GH172 (1): WGT02_29110 [WXL48684.1]
GHnc (2): WGT02_40025 [WXL51241.1]; WGT02_04320 [WXL46736.1]
GHnc+GH13 (1): WGT02_38070 [WXL50545.1]
GT1 (2): WGT02_21655 [WXL48872.1]; WGT02_21645 [WXL48871.1]
GT2 (22): WGT02_22050 [WXL48948.1]; WGT02_22080 [WXL48954.1]; WGT02_25620 [WXL48088.1]; WGT02_32200 [WXL49632.1]; WGT02_26255 [WXL48195.1]; WGT02_33740 (NodC) [WXL49839.1]; WGT02_21825 [WXL48905.1]; WGT02_27120 [WXL49534.1]; WGT02_17305 [WXL45289.1]; WGT02_17280 [WXL45285.1]; WGT02_17300 [WXL48013.1]; WGT02_22805 [WXL49069.1]; WGT02_17760 [WXL45369.1]; WGT02_17285 [WXL45286.1]; WGT02_07405 [WXL47280.1]; WGT02_15285 [WXL44940.1]; WGT02_10825 [WXL44159.1]; WGT02_04200 [WXL46712.1]; WGT02_32170 [WXL49628.1]; WGT02_17310 [WXL45290.1]; WGT02_17735 (BcsA) [WXL45364.1]; WGT02_22115 [WXL48960.1]
GT4 (17): WGT02_21590 [WXL48860.1]; WGT02_09070 [WXL47569.1]; WGT02_22055 (fragment) [WXL48949.1]; WGT02_21650 [WXL49573.1]; WGT02_25420 [WXL49513.1]; WGT02_22120 [WXL48961.1]; WGT02_15275 [WXL44938.1]; WGT02_22090 [WXL48956.1]; WGT02_16820 [WXL45202.1]; WGT02_25575 [WXL48080.1]; WGT02_15935 [WXL47996.1]; WGT02_22615 (GlF) (fragment) [WXL49585.1]; WGT02_15270 [WXL47986.1]; WGT02_25640 [WXL48092.1]; WGT02_25600 [WXL49515.1]; WGT02_22620 [WXL49045.1]; WGT02_15280 [WXL44939.1]
GT4+GH1 (1): WGT02_22625 [WXL49046.1]
GT4+GTnc (1): WGT02_25610 [WXL48086.1]
GT5 (1): WGT02_19045 (GlgA) [WXL45591.1]
GT8 (1): WGT02_18250 [WXL45452.1]
GT19 (1): WGT02_11030 (LpxB) [WXL44197.1]
GT20 (1): WGT02_03060 (OtsA) [WXL46509.1]
GT21 (1): WGT02_13465 [WXL44628.1]
GT25 (2): WGT02_15795 (fragment) [WXL45027.1]; WGT02_27215 [WXL48357.1]
GT26 (2): WGT02_27110 (fragment) [WXL49533.1]; WGT02_04980 [WXL47879.1]
GT28 (1): WGT02_14480 (MurG) [WXL44797.1]
GT30 (1): WGT02_05610 (WaaA) [WXL46963.1]
GT32 (1): WGT02_25645 [WXL48093.1]
GT35 (1): WGT02_19030 [WXL45588.1]
GT51 (6): WGT02_09115 [WXL47578.1]; WGT02_00405 (MtgA) [WXL46037.1]; WGT02_21980 (PbpC) [WXL48934.1]; WGT02_07150 [WXL47236.1]; WGT02_02540 [WXL46416.1]; WGT02_38145 [WXL50559.1]
GT83 (2): WGT02_07400 [WXL47279.1]; WGT02_20055 (fragment) [WXL45773.1]
GT84+GH189+GH94 (1): WGT02_00870 [WXL46121.1]
GT119 (1): WGT02_14485 (FtsW) [WXL44798.1]
GT121 (1): WGT02_27210 [WXL48356.1]
GTnc (4): WGT02_04545 [WXL46776.1]; WGT02_04680 [WXL46801.1]; WGT02_25460 [WXL49489.1]; WGT02_05740 [WXL46985.1]
PL5 (2): WGT02_26305 [WXL48205.1]; WGT02_21810 [WXL48902.1]
PL41 (2): WGT02_29065 [WXL48676.1]; WGT02_21790 [WXL48898.1]
CE4 (3): WGT02_07990 [WXL47383.1]; WGT02_33735 (NodB) [WXL49838.1]; WGT02_16165 (PuuE) [WXL45094.1]
CE9 (1): WGT02_00350 (NagA) [WXL46026.1]
CE11 (1): WGT02_14430 (LpxC) [WXL44787.1]
CBM48+GH13 (3): WGT02_19055 (GlgX) [WXL45593.1]; WGT02_19035 (GlgB) [WXL45589.1]; WGT02_38080 (GlgB) [WXL50546.1]
CBM50 (2): WGT02_07750 [WXL47337.1]; WGT02_18795 [WXL45546.1]
CBM50+CBM50 (1): WGT02_10570 [WXL47827.1]